A KEGG organism pathway
Organism: Hafnia paralvei (Prokaryotes > Bacteria > Enterobacteria > Hafnia)
Projected from a reference pathway through KEGG orthologs, so not all of it need apply to this organism.
Only part of this genome's gene assignments is listed here.

Reactions:
  3-Hydroxyanthranilate => Cinnavalininate. 2 3-Hydroxyanthranilate + 4 Oxygen <=> Cinnavalininate + 2 Superoxide + 2 Hydrogen peroxide + 2 H+ (R02670, EC 1.11.1.6). Catalysed by catalase: AL518_11740.
  Indolepyruvate => Indole-3-acetaldehyde. Indolepyruvate <=> Indole-3-acetaldehyde + CO2 (R01974, EC 4.1.1.74). Catalysed by indolepyruvate decarboxylase: AL518_18225.
  (Indol-3-yl)acetamide => Indole-3-acetate. (Indol-3-yl)acetamide + H2O <=> Indole-3-acetate + Ammonia (R03096, EC 3.5.1.4). Catalysed by amidase: AL518_10260.
  2-Oxoadipate => Glutaryl-CoA. 2-Oxoadipate + CoA + NAD+ <=> Glutaryl-CoA + CO2 + NADH + H+ (R01933, EC 1.2.1.-). Catalysed by dihydrolipoyl dehydrogenase: AL518_04085, lpdA (AL518_08615); 2-oxoglutarate dehydrogenase E2 component (dihydrolipoamide succinyltransferase): AL518_18810.
  Crotonoyl-CoA => (S)-3-Hydroxybutanoyl-CoA. (S)-3-Hydroxybutanoyl-CoA <=> Crotonoyl-CoA + H2O (R03026, EC 4.2.1.17). Catalysed by enoyl-CoA hydratase: AL518_19630; 3-hydroxyacyl-CoA dehydrogenase / enoyl-CoA hydratase / 3-hydroxybutyryl-CoA epimerase: fadJ (AL518_11160); 3-hydroxyacyl-CoA dehydrogenase / enoyl-CoA hydratase / 3-hydroxybutyryl-CoA epimerase / enoyl-CoA isomerase: AL518_03475.
  (S)-3-Hydroxybutanoyl-CoA => Acetoacetyl-CoA. (S)-3-Hydroxybutanoyl-CoA + NAD+ <=> Acetoacetyl-CoA + NADH + H+ (R01975, EC 1.1.1.35). Catalysed by 3-hydroxyacyl-CoA dehydrogenase / enoyl-CoA hydratase / 3-hydroxybutyryl-CoA epimerase: fadJ; 3-hydroxyacyl-CoA dehydrogenase / enoyl-CoA hydratase / 3-hydroxybutyryl-CoA epimerase / enoyl-CoA isomerase: AL518_03475.
  Acetoacetyl-CoA => Acetyl-CoA. 2 Acetyl-CoA <=> CoA + Acetoacetyl-CoA (R00238, EC 2.3.1.9). Catalysed by acetyl-CoA C-acetyltransferase: AL518_07085.

The pathway described above: Tryptophan metabolism - Hafnia paralvei
KEGG pathway hpar00380
Class: Metabolism > Amino acid metabolism
